Subunit: GDPD1
Organism: Homo sapiens

Predicted complexes listed under this subunit:
1. C3, APOA2, ORM2, GDPD1 [hu.MAP]
2. HP, APOA2, ORM2, GDPD1 [hu.MAP]
3. CFB, APOA2, ORM2, GDPD1 [hu.MAP]
4. HBD, APOA2, ORM2, GDPD1 [hu.MAP]
5. APOA2, ORM2, HBB, GDPD1 [hu.MAP]
6. APOA2, ORM1, ORM2, GDPD1 [hu.MAP]
7. APOA2, A1BG, ORM2, GDPD1 [hu.MAP]
8. APOA2, APOC3, ORM2, GDPD1 [hu.MAP]
9. APOA2, APOA4, ORM2, GDPD1 [hu.MAP]
10. APOA2, ORM2, ITIH2, GDPD1 [hu.MAP]
11. CFB, CA1, C3, HBD, APOA2, APOC3, ORM1, ALB, TF, HPX, A1BG, ORM2, ITIH2, HBB, HBG1, HBA1, ITIH4, GDPD1, UPF3A [hu.MAP2]
12. MATN2, P2RX6, F2, HPR, A2M, C5, KNG1, APOC3, FGG, APCS, C4BPA, SAA2, ITIH2, ITIH1, GPX3, SAA4, UBE2U, GDPD1, PHF11 [hu.MAP3]